Clusters of the STRING functional association network
Organism: Phoenix dactylifera
Each line gives the genes, then the name.

LOC103697296, LOC103697650, LOC103697956, LOC103698974, LOC103700134, LOC103700582, LOC103701917, LOC103702665, LOC103703009, LOC103703091, LOC103703280, LOC103704038, LOC103704286, LOC103704966, LOC103705864, LOC103705930, LOC103707535, LOC103708079, LOC103708661, LOC103710178, LOC103712279, LOC103713450, LOC103713680, LOC103714836, LOC103714898, LOC103715951, LOC103716689, LOC103718972, LOC103720148, LOC103722922, LOC103717935, LOC103697363, LOC103697773, LOC103705768, LOC103710134 -> Mixed, incl. WRC, and SSXT protein (N-terminal region)
LOC103697296, LOC103697650, LOC103697956, LOC103698974, LOC103700134, LOC103700582, LOC103701917, LOC103702665, LOC103703009, LOC103703091, LOC103703280, LOC103704038, LOC103704286, LOC103704966, LOC103705930, LOC103707535, LOC103708079, LOC103710178, LOC103712279, LOC103713450, LOC103713680, LOC103714836, LOC103715951, LOC103716689, LOC103718972, LOC103722922, LOC103697363, LOC103697773, LOC103705768, LOC103710134 -> Mixed, incl. WRC, and SSXT protein (N-terminal region)
LOC103697296, LOC103697956, LOC103700134, LOC103701917, LOC103703009, LOC103703280, LOC103704038, LOC103704966, LOC103708079, LOC103710178, LOC103713450, LOC103715951, LOC103718972, LOC103697363, LOC103705768 -> Mixed, incl. WRC, and SSXT protein (N-terminal region)
LOC103697956, LOC103703009, LOC103708079, LOC103710178, LOC103715951 -> Mixed, incl. SSXT protein (N-terminal region), and Gastrulation
LOC103700134, LOC103701917, LOC103703280, LOC103704966, LOC103705768 -> QLQ is named after the conserved Gln, Leu, Gln motif. QLQ is found at the N-terminus of SWI2/SNF2 protein, which has been shown to be involved in protein-protein interactions. QLQ has been postulated to be involved in mediating protein interactions ..., and Malectin-like domain
LOC103697650, LOC103698974, LOC103700582, LOC103702665, LOC103703091, LOC103704286, LOC103705930, LOC103707535, LOC103712279, LOC103713680, LOC103714836, LOC103716689, LOC103710134 -> QLQ is named after the conserved Gln, Leu, Gln motif. QLQ is found at the N-terminus of SWI2/SNF2 protein, which has been shown to be involved in protein-protein interactions. QLQ has been postulated to be involved in mediating protein interactions ..., and SSXT protein (N-terminal region)
LOC103697650, LOC103698974, LOC103700582, LOC103702665, LOC103714836, LOC103710134 -> SSXT protein (N-terminal region), and QLQ is named after the conserved Gln, Leu, Gln motif. QLQ is found at the N-terminus of SWI2/SNF2 protein, which has been shown to be involved in protein-protein interactions. QLQ has been postulated to be involved in mediating protein interactions ...
LOC103703091, LOC103705930, LOC103712279, LOC103713680, LOC103716689 -> QLQ is named after the conserved Gln, Leu, Gln motif. QLQ is found at the N-terminus of SWI2/SNF2 protein, which has been shown to be involved in protein-protein interactions. QLQ has been postulated to be involved in mediating protein interactions ..., and B3 DNA binding domain
LOC103698930, LOC103699305, LOC103702090, LOC103703635, LOC103703903, LOC103703902, LOC103704421, LOC103704663, LOC103707265, LOC103709681, LOC103712888, LOC103715789, LOC103716427, LOC103717048, LOC103719578, LOC103721161, LOC103722008, LOC103722354, LOC103724191, LOC103701211, LOC103703319, LOC103721225 -> Mostly uncharacterized, incl. AP2 domain, and Positive regulation of steroid metabolic process
LOC103699305, LOC103703635, LOC103704663, LOC103707265, LOC103716427, LOC103717048, LOC103721161, LOC103722008, LOC103724191, LOC103721225 -> AP2 domain, and DNA-binding domain in plant proteins such as APETALA2 and EREBPs
LOC103699305, LOC103716427, LOC103717048, LOC103722008, LOC103721225 -> AP2 domain, and Brassinosteroid mediated signaling pathway
LOC103703903, LOC103703902, LOC103709681, LOC103715789, LOC103719578 -> Dipeptide transport, and Positive regulation of steroid metabolic process
LOC103696882, LOC103698219, LOC103698515, LOC103699962, LOC103700115, LOC103701896, LOC103703016, LOC103703723, LOC103703908, LOC103704697, LOC103705611, LOC103705914, LOC103705942, LOC103706583, LOC103706941, LOC103707130, LOC103707798, LOC103707835, LOC103707925, LOC103708098, LOC103710999, LOC103711202, LOC103711631, LOC103711656, LOC103711781, LOC103711834, LOC103712424, LOC103712498, LOC103713406, LOC103713537, LOC103714568, LOC103716255, LOC103716176, LOC103716540, LOC103717012, LOC103717868, LOC103718303, LOC103718288, LOC103718667, LOC103719168, LOC103720949, LOC103723103, LOC103724311, LOC103724358, LOC103717103, LOC103718394, LOC103719609, LOC103702061, LOC103701808, LOC113462532, LOC103714268, LOC103715312 -> Mixed, incl. Protein kinase inhibitor activity, and Drug-mediated inhibition of CDK4/CDK6 activity
LOC103698219, LOC103700115, LOC103701896, LOC103703016, LOC103703908, LOC103704697, LOC103705942, LOC103706941, LOC103707835, LOC103707925, LOC103708098, LOC103710999, LOC103711202, LOC103711781, LOC103711834, LOC103712424, LOC103712498, LOC103714568, LOC103716255, LOC103716176, LOC103718288, LOC103718667, LOC103719168, LOC103720949, LOC103723103, LOC103724311, LOC103724358, LOC103717103, LOC103719609, LOC103702061, LOC103701808, LOC113462532, LOC103714268, LOC103715312 -> Mixed, incl. Cyclin-dependent kinase inhibitor, and Drug-mediated inhibition of CDK4/CDK6 activity
LOC103700115, LOC103701896, LOC103703908, LOC103704697, LOC103705942, LOC103706941, LOC103710999, LOC103711202, LOC103711781, LOC103711834, LOC103712424, LOC103712498, LOC103714568, LOC103716255, LOC103716176, LOC103718288, LOC103718667, LOC103719168, LOC103720949, LOC103724311, LOC103724358, LOC103717103, LOC103719609, LOC103702061, LOC103701808, LOC113462532, LOC103714268 -> Mixed, incl. Cyclin-dependent kinase inhibitor, and Drug-mediated inhibition of CDK4/CDK6 activity
LOC103700115, LOC103701896, LOC103704697, LOC103705942, LOC103710999, LOC103711202, LOC103711781, LOC103711834, LOC103712424, LOC103712498, LOC103716176, LOC103718288, LOC103718667, LOC103719168, LOC103724358, LOC103719609, LOC103701808, LOC113462532, LOC103714268 -> Cyclin-dependent kinase inhibitor, and Drug-mediated inhibition of CDK4/CDK6 activity
LOC103700115, LOC103705942, LOC103710999, LOC103711202, LOC103711834, LOC103712498, LOC103716176, LOC103718288, LOC103718667, LOC103724358, LOC103719609, LOC103701808, LOC113462532, LOC103714268 -> Cyclin-dependent kinase inhibitor, and Drug-mediated inhibition of CDK4/CDK6 activity
LOC103710999, LOC103712498, LOC103716176, LOC103718288, LOC103718667, LOC103724358, LOC103701808, LOC103714268 -> Cyclin-dependent kinase inhibitor, and Drug-mediated inhibition of CDK4/CDK6 activity
LOC103700852, LOC103715123, LOC103716426, LOC103716549, LOC103722697 -> Chaperonin-containing T-complex
LOC103698219, LOC103703016, LOC103707835, LOC103707925, LOC103708098, LOC103723103, LOC103715312 -> DHHC palmitoyltransferase, and (1->3)-beta-D-glucan binding
LOC103696882, LOC103698515, LOC103699962, LOC103703723, LOC103705611, LOC103705914, LOC103706583, LOC103707130, LOC103707798, LOC103711631, LOC103711656, LOC103713406, LOC103713537, LOC103716540, LOC103717012, LOC103717868, LOC103718303, LOC103718394 -> Mixed, incl. Protein kinase inhibitor activity, and ATPase inhibitor activity
LOC103699962, LOC103703723, LOC103705914, LOC103707130, LOC103707798, LOC103711631, LOC103711656, LOC103716540, LOC103717012, LOC103717868, LOC103718303, LOC103718394 -> Mixed, incl. Protein kinase inhibitor activity, and Auxin canalisation
LOC103699962, LOC103707130, LOC103711631, LOC103717012, LOC103717868 -> Protein kinase inhibitor activity, and Aging
LOC103695742, LOC103698512, LOC103701295, LOC103701398, LOC103701400, LOC103702658, LOC103703048, LOC103704114, LOC103705799, LOC103705800, LOC103706387, LOC103706428, LOC103707384, LOC103710012, LOC103711102, LOC103712085, LOC103712045, LOC103713054, LOC103713071, LOC103713078, LOC103713046, LOC103713064, LOC103713947, LOC103720095, LOC103720096, LOC103720094, LOC103721064, LOC103722652, LOC103723229, LOC103724086, LOC103697233, LOC103701294, LOC103705759, LOC103709186, LOC103709532, LOC103714069, LOC103713081, LOC103717810, LOC103697944, LOC103697584, LOC103716637, LOC103720261 -> POT family, and Divergent PAP2 family
LOC103698512, LOC103701398, LOC103702658, LOC103703048, LOC103704114, LOC103705799, LOC103706387, LOC103706428, LOC103707384, LOC103710012, LOC103711102, LOC103712085, LOC103712045, LOC103713046, LOC103713064, LOC103713947, LOC103720095, LOC103720096, LOC103720094, LOC103722652, LOC103701294, LOC103705759, LOC103709186, LOC103709532, LOC103714069, LOC103713081, LOC103717810, LOC103697944, LOC103697584, LOC103716637, LOC103720261 -> POT family
LOC103701398, LOC103703048, LOC103704114, LOC103706387, LOC103706428, LOC103707384, LOC103710012, LOC103711102, LOC103712045, LOC103713046, LOC103713064, LOC103713947, LOC103720095, LOC103720096, LOC103722652, LOC103701294, LOC103705759, LOC103709186, LOC103709532, LOC103714069, LOC103713081, LOC103717810, LOC103697944, LOC103697584, LOC103716637, LOC103720261 -> POT family
LOC103701398, LOC103703048, LOC103706428, LOC103710012, LOC103711102, LOC103712045, LOC103713046, LOC103713064, LOC103713947, LOC103720095, LOC103720096, LOC103722652, LOC103701294, LOC103705759, LOC103709186, LOC103709532, LOC103713081, LOC103717810, LOC103697944, LOC103697584, LOC103716637 -> POT family
LOC103701398, LOC103703048, LOC103711102, LOC103712045, LOC103713046, LOC103713064, LOC103713947, LOC103720095, LOC103720096, LOC103722652, LOC103701294, LOC103709532, LOC103713081, LOC103697944, LOC103697584, LOC103716637 -> POT family, and Divergent PAP2 family
LOC103703048, LOC103713046, LOC103713064, LOC103713947, LOC103720096, LOC103722652, LOC103709532, LOC103713081, LOC103697944, LOC103697584, LOC103716637 -> Divergent PAP2 family, and POT family
LOC103703048, LOC103713947, LOC103713081, LOC103697944, LOC103697584 -> Divergent PAP2 family, and Plastid fission
LOC103705800, LOC103713071, LOC103713078, LOC103721064, LOC103723229 -> Mixed, incl. Vacuolar transmembrane transport, and Sodium ion import across plasma membrane
LOC103697004, LOC103703023, LOC103712324, LOC103712665, LOC103714095 -> Prefoldin complex
LOC103695491, LOC103696370, LOC103696771, LOC103697482, LOC103699288, LOC103699902, LOC103700977, LOC103701368, LOC103702373, LOC103704060, LOC103704914, LOC103706123, LOC103706767, LOC103707998, LOC103708622, LOC103709203, LOC103709533, LOC103713006, LOC103713059, LOC103715610, LOC103715881, LOC103716245, LOC103716512, LOC103717458, LOC103717648, LOC103718126, LOC103718191, LOC103718487, LOC103720590, LOC103723759, LOC103723844, LOC103701605, LOC103706438, LOC108511666, LOC103698159, LOC103712649 -> Mixed, incl. Proton/oligopeptide cotransporters, and Protein O-linked fucosylation
LOC103695491, LOC103696370, LOC103696771, LOC103697482, LOC103699288, LOC103699902, LOC103700977, LOC103701368, LOC103702373, LOC103704060, LOC103706767, LOC103707998, LOC103708622, LOC103709203, LOC103709533, LOC103713006, LOC103713059, LOC103715881, LOC103716245, LOC103716512, LOC103717648, LOC103718126, LOC103718191, LOC103718487, LOC103720590, LOC103723759, LOC103723844, LOC103706438, LOC108511666, LOC103698159, LOC103712649 -> Mixed, incl. Proton/oligopeptide cotransporters, and Protein O-linked fucosylation
LOC103696771, LOC103699288, LOC103699902, LOC103709203, LOC103709533, LOC103713059, LOC103716245, LOC103716512, LOC103717648, LOC103723759, LOC108511666, LOC103698159 -> Mixed, incl. Protein O-linked fucosylation, and Nitrate transmembrane transport
LOC103713059, LOC103716512, LOC103717648, LOC103723759, LOC108511666 -> Protein O-linked fucosylation, and Response to nitrate
LOC103696370, LOC103697482, LOC103700977, LOC103701368, LOC103702373, LOC103707998, LOC103713006, LOC103718126, LOC103718191, LOC103718487, LOC103712649 -> Mixed, incl. Rho termination factor, N-terminal domain, and Heteropolysaccharide binding
LOC103696370, LOC103718126, LOC103718191, LOC103718487, LOC103712649 -> Mixed, incl. mRNA alternative polyadenylation, and Protein export from nucleus
LOC103697482, LOC103701368, LOC103702373, LOC103707998, LOC103713006 -> Rho termination factor, N-terminal domain, and Heteropolysaccharide binding
LOC103704914, LOC103706123, LOC103715610, LOC103717458, LOC103701605 -> No apical meristem (NAM) protein
